L-arginine degradation via AST pathway in Shewanella aestuarii

Class: Amino-acid degradation. Proteins placed by automatic annotation (unreviewed entries).

Sub-pathway: L-glutamate and succinate from L-arginine
Step 2 of 5: N-succinylarginine dihydrolase (EC 3.5.3.23). Genes: astB (HBH39_10235, A0A6G9QLT5)
  N(2)-succinyl-L-arginine + 2 H2O + 2 H(+) = N(2)-succinyl-L-ornithine + 2 NH4(+) + CO2 [RHEA:19533]
Step 4 of 5: succinylglutamate-semialdehyde dehydrogenase (EC 1.2.1.71). Genes: astD (HBH39_03175, A0A6G9QGW0)
  N-succinyl-L-glutamate 5-semialdehyde + NAD(+) + H2O = N-succinyl-L-glutamate + NADH + 2 H(+) [RHEA:10812]
Step 5 of 5: succinylglutamate desuccinylase (EC 3.5.1.96). Genes: astE (HBH39_08375, A0A6G9QIX9)
  N-succinyl-L-glutamate + H2O = L-glutamate + succinate [RHEA:15169]
